Organism: Secale cereale
Source: MapMan bin assignment (PLAZA 5.0)

Subgroup 1 (3):
GWHGASIY019771, GWHGASIY029131, GWHGASIY026065

Subgroup 2 (17):
GWHGASIY001426, GWHGASIY001457, GWHGASIY003441, GWHGASIY007372, GWHGASIY009036, GWHGASIY009053, GWHGASIY017040, GWHGASIY018825, GWHGASIY018827, GWHGASIY018836, GWHGASIY021876, GWHGASIY021877, GWHGASIY021878, GWHGASIY021879, GWHGASIY028301, GWHGASIY029643, GWHGASIY040300

Regulatory protein (3):
GWHGASIY007774, GWHGASIY012225, GWHGASIY006478

MapMan bin: Chromatin organisation > post-translational histone modification > PRC1 bifunctional histone ubiquitination and methylation reader complex > associated factors
Identifier: 12.3.6.2
Parent bin: Chromatin organisation > post-translational histone modification > PRC1 bifunctional histone ubiquitination and methylation reader complex
Child terms with annotated genes: Chromatin organisation > post-translational histone modification > PRC1 bifunctional histone ubiquitination and methylation reader complex > associated factors > methylation reader (SHL/EBS) (3); Chromatin organisation > post-translational histone modification > PRC1 bifunctional histone ubiquitination and methylation reader complex > associated factors > methylation reader (Alfin) (17); Chromatin organisation > post-translational histone modification > PRC1 bifunctional histone ubiquitination and methylation reader complex > associated factors > regulatory protein (VAL) (3)
